# One carbon pool by folate - Rubrivivax benzoatilyticus
KEGG pathway rbn00670
Organism: Rubrivivax benzoatilyticus (Prokaryotes > Bacteria > Betaproteobacteria > Rubrivivax)
Projected from a reference pathway through KEGG orthologs, so not all of it need apply to this organism.
Class: Metabolism > Metabolism of cofactors and vitamins

C1-unit interconversion, prokaryotes (module M00140, complete in this genome):
(1) Tetrahydrofolate <=> 5,10-Methylenetetrahydrofolate. 5,10-Methylenetetrahydrofolate + Glycine + H2O <=> Tetrahydrofolate + L-Serine (R00945, EC 2.1.2.1). Catalysed by glycine hydroxymethyltransferase: RBXJA2T_10991.
(2) 5,10-Methylenetetrahydrofolate <=> 5,10-Methenyltetrahydrofolate. 5,10-Methylenetetrahydrofolate + NADP+ <=> 5,10-Methenyltetrahydrofolate + NADPH (R01220, EC 1.5.1.5). Catalysed by methylenetetrahydrofolate dehydrogenase (NADP+) / methenyltetrahydrofolate cyclohydrolase: RBXJA2T_04813.
(3) 5,10-Methenyltetrahydrofolate <=> 10-Formyltetrahydrofolate. 5,10-Methenyltetrahydrofolate + H2O <=> 10-Formyltetrahydrofolate + H+ (R01655, EC 3.5.4.9). Catalysed by methylenetetrahydrofolate dehydrogenase (NADP+) / methenyltetrahydrofolate cyclohydrolase: RBXJA2T_04813.
(4) 10-Formyltetrahydrofolate <=> Tetrahydrofolate. Tetrahydrofolate + Formate + ATP <=> ADP + Orthophosphate + 10-Formyltetrahydrofolate (R00943, EC 6.3.4.3). Catalysed by formate--tetrahydrofolate ligase: RBXJA2T_03698.

Cysteine biosynthesis, homocysteine + serine => cysteine (module M00338, complete in this genome):
(1) L-Serine + L-Homocysteine => L-Cystathionine. L-Serine + L-Homocysteine <=> L-Cystathionine + H2O (R01290, EC 4.2.1.22). Catalysed by cystathionine beta-synthase: RBXJA2T_15013.
(2) L-Cystathionine => L-Cysteine. L-Cystathionine + H2O <=> L-Cysteine + Ammonia + 2-Oxobutanoate (R01001, EC 4.4.1.1). Catalysed by cystathionine gamma-lyase: RBXJA2T_15018.

Methionine degradation (module M00035, partly present):
(1) L-Methionine => S-Adenosyl-L-methionine. Orthophosphate + Diphosphate + S-Adenosyl-L-methionine <=> ATP + L-Methionine + H2O (R00177, EC 2.5.1.6). Catalysed by S-adenosylmethionine synthetase: RBXJA2T_17766.
(2) S-Adenosyl-L-methionine => S-Adenosyl-L-homocysteine. Reaction R04858. No gene is listed for this step.
(3) S-Adenosyl-L-homocysteine => L-Homocysteine. S-Adenosyl-L-homocysteine + H2O <=> Adenosine + L-Homocysteine (R00192, EC 3.13.2.1). Catalysed by adenosylhomocysteinase: RBXJA2T_17791.
(4) L-Serine + L-Homocysteine => L-Cystathionine. Reaction R01290 (RBXJA2T_15013), as in step 1 of module M00338.

Further reactions:
- 5-Methyltetrahydrofolate <=> Tetrahydrofolate. 5-Methyltetrahydrofolate + L-Homocysteine <=> Tetrahydrofolate + L-Methionine (R00946, EC 2.1.1.13). Catalysed by 5-methyltetrahydrofolate--homocysteine methyltransferase: RBXJA2T_07378, RBXJA2T_16962.
- Tetrahydrofolate <=> 5,10-Methylenetetrahydrofolate. [Protein]-S8-aminomethyldihydrolipoyllysine + Tetrahydrofolate <=> Dihydrolipoylprotein + 5,10-Methylenetetrahydrofolate + Ammonia (R04125, EC 2.1.2.10). Catalysed by glycine cleavage system T protein (aminomethyltransferase): RBXJA2T_12902.
- 5,10-Methylenetetrahydrofolate <=> Dihydrofolate. dUMP + 5,10-Methylenetetrahydrofolate <=> Dihydrofolate + dTMP (R02101, EC 2.1.1.45). Catalysed by thymidylate synthase: RBXJA2T_14581.
- Dihydrofolate <=> Tetrahydrofolate. Tetrahydrofolate + NAD+ <=> Dihydrofolate + NADH + H+ (R00936, EC 1.5.1.3). Catalysed by dihydrofolate reductase: RBXJA2T_14586.
- Dihydrofolate <=> Tetrahydrofolate. Tetrahydrofolate + NADP+ <=> Dihydrofolate + NADPH + H+ (R00939, EC 1.5.1.3). Catalysed by dihydrofolate reductase: RBXJA2T_14586.
- 5,10-Methylenetetrahydrofolate => 5-Methyltetrahydrofolate. 5-Methyltetrahydrofolate + NAD+ <=> 5,10-Methylenetetrahydrofolate + NADH + H+ (R07168, EC 1.5.1.54). Catalysed by methylenetetrahydrofolate reductase (NADH): RBXJA2T_17796.
- 5,10-Methenyltetrahydrofolate => Folinic acid. Folinic acid <=> 5,10-Methenyltetrahydrofolate + H2O (R02300, EC 2.1.2.10). Catalysed by glycine cleavage system T protein (aminomethyltransferase): RBXJA2T_12902.
- Folinic acid => 5,10-Methenyltetrahydrofolate. ATP + Folinic acid + H+ <=> ADP + Orthophosphate + 5,10-Methenyltetrahydrofolate (R02301, EC 6.3.3.2). Catalysed by 5-formyltetrahydrofolate cyclo-ligase: RBXJA2T_17811.
- 5,10-Methenyltetrahydrofolate => Tetrahydrofolate. 5'-Phosphoribosylglycinamide + 5,10-Methenyltetrahydrofolate + H2O <=> 5'-Phosphoribosyl-N-formylglycinamide + Tetrahydrofolate (R04326, EC 2.1.2.2). Catalysed by phosphoribosylglycinamide formyltransferase 1: RBXJA2T_09172.
- 10-Formyltetrahydrofolate => Tetrahydrofolate. 10-Formyltetrahydrofolate + H2O <=> Formate + Tetrahydrofolate (R00944, EC 3.5.1.10). Catalysed by formyltetrahydrofolate deformylase: RBXJA2T_18819.
- 10-Formyltetrahydrofolate <=> Tetrahydrofolate. 10-Formyltetrahydrofolate + 5'-Phosphoribosylglycinamide <=> Tetrahydrofolate + 5'-Phosphoribosyl-N-formylglycinamide (R04325, EC 2.1.2.2). Catalysed by phosphoribosylglycinamide formyltransferase 1: RBXJA2T_09172.
- 10-Formyltetrahydrofolate <=> Tetrahydrofolate. 10-Formyltetrahydrofolate + 1-(5'-Phosphoribosyl)-5-amino-4-imidazolecarboxamide <=> Tetrahydrofolate + 1-(5'-Phosphoribosyl)-5-formamido-4-imidazolecarboxamide (R04560, EC 2.1.2.3). Catalysed by phosphoribosylaminoimidazolecarboxamide formyltransferase / IMP cyclohydrolase: purH (RBXJA2T_06835).
- L-Homocysteine => L-Methionine. S-Methyl-L-methionine + L-Homocysteine <=> 2 L-Methionine (R11063, EC 2.1.1.10). Catalysed by homocysteine S-methyltransferase: mmuM (RBXJA2T_07290).
- Folate => Tetrahydrofolate. Tetrahydrofolate + 2 NAD+ <=> Folate + 2 NADH + 2 H+ (R00937, EC 1.5.1.3). Catalysed by dihydrofolate reductase: RBXJA2T_14586.
- Folate => Tetrahydrofolate. Tetrahydrofolate + 2 NADP+ <=> Folate + 2 NADPH + 2 H+ (R00940, EC 1.5.1.3). Catalysed by dihydrofolate reductase: RBXJA2T_14586.
- Folate <=> Dihydrofolate. Dihydrofolate + NAD+ <=> Folate + NADH + H+ (R02235, EC 1.5.1.3). Catalysed by dihydrofolate reductase: RBXJA2T_14586.
- Folate <=> Dihydrofolate. Dihydrofolate + NADP+ <=> Folate + NADPH + H+ (R02236, EC 1.5.1.3). Catalysed by dihydrofolate reductase: RBXJA2T_14586.

Other genes on the map:
- RBXJA2T_12892: glycine dehydrogenase [K00281; EC 1.4.4.2]
- RBXJA2T_08013: dihydrolipoamide dehydrogenase [K00382; EC 1.8.1.4]
- RBXJA2T_08200: dihydrolipoamide dehydrogenase [K00382; EC 1.8.1.4]
- RBXJA2T_12897: glycine cleavage system H protein [K02437]

Modules complete in this genome:
- Tetrahydrofolate biosynthesis, GTP => THF (M00126)
- C1-unit interconversion, prokaryotes (M00140)
- Cysteine biosynthesis, homocysteine + serine => cysteine (M00338)
- Glycine cleavage system (M00621)
